EMBL GEMs Oleiphilus messinensis ME102: Transport, Inner Membrane
Organism: Oleiphilus messinensis ME102
133 reactions and 49 genes.
The model file names no subsystems; reactions are grouped by the subsystem or pathway that their identifiers have in BiGG, VMH, KEGG or MetaCyc, so a group may be only a fragment of its pathway.

- 2-Acyl-sn-glycero-3-phosphoethanolamine (n-C12:0) [periplasm] => 2-Acyl-sn-glycero-3-phosphoethanolamine (n-C12:0) [cytosol]. 2-Acyl-sn-glycero-3-phosphoethanolamine (n-C12:0) transporter via facilitated diffusion (periplasm), no gene assigned.
- 2-Acyl-sn-glycero-3-phosphoethanolamine (n-C14:0) [periplasm] => 2-Acyl-sn-glycero-3-phosphoethanolamine (n-C14:0) [cytosol]. 2-Acyl-sn-glycero-3-phosphoethanolamine (n-C14:0) transporter via facilitated diffusion (periplasm), no gene assigned.
- 2-Acyl-sn-glycero-3-phosphoethanolamine (n-C14:1) [periplasm] => 2-Acyl-sn-glycero-3-phosphoethanolamine (n-C14:1) [cytosol]. 2-Acyl-sn-glycero-3-phosphoethanolamine (n-C14:1) transporter via facilitated diffusion (periplasm), no gene assigned.
- 2-Acyl-sn-glycero-3-phosphoethanolamine (n-C16:0) [periplasm] => 2-Acyl-sn-glycero-3-phosphoethanolamine (n-C16:0) [cytosol]. 2-Acyl-sn-glycero-3-phosphoethanolamine (n-C16:0) transporter via facilitated diffusion (periplasm), no gene assigned.
- 2-Acyl-sn-glycero-3-phosphoethanolamine (n-C16:1) [periplasm] => 2-Acyl-sn-glycero-3-phosphoethanolamine (n-C16:1) [cytosol]. 2-Acyl-sn-glycero-3-phosphoethanolamine (n-C16:1) transporter via facilitated diffusion (periplasm), no gene assigned.
- 2-Acyl-sn-glycero-3-phosphoethanolamine (n-C18:0) [periplasm] => 2-Acyl-sn-glycero-3-phosphoethanolamine (n-C18:0) [cytosol]. 2-Acyl-sn-glycero-3-phosphoethanolamine (n-C18:0) transporter via facilitated diffusion (periplasm), no gene assigned.
- 2-Acyl-sn-glycero-3-phosphoethanolamine (n-C18:1) [periplasm] => 2-Acyl-sn-glycero-3-phosphoethanolamine (n-C18:1) [cytosol]. 2-Acyl-sn-glycero-3-phosphoethanolamine (n-C18:1) transporter via facilitated diffusion (periplasm), no gene assigned.
- 2-Acyl-sn-glycero-3-phosphoglycerol (n-C12:0) [periplasm] => 2-Acyl-sn-glycero-3-phosphoglycerol (n-C12:0) [cytosol]. 2-Acyl-sn-glycero-3-phosphoglycerol (n-C12:0) transporter via facilitated diffusion (periplasm), no gene assigned.
- 2-Acyl-sn-glycero-3-phosphoglycerol (n-C14:0) [periplasm] => 2-Acyl-sn-glycero-3-phosphoglycerol (n-C14:0) [cytosol]. 2-Acyl-sn-glycero-3-phosphoglycerol (n-C14:0) transporter via facilitated diffusion (periplasm), no gene assigned.
- 2-Acyl-sn-glycero-3-phosphoglycerol (n-C14:1) [periplasm] => 2-Acyl-sn-glycero-3-phosphoglycerol (n-C14:1) [cytosol]. 2-Acyl-sn-glycero-3-phosphoglycerol (n-C14:1) transporter via facilitated diffusion (periplasm), no gene assigned.
- 2-Acyl-sn-glycero-3-phosphoglycerol (n-C16:0) [periplasm] => 2-Acyl-sn-glycero-3-phosphoglycerol (n-C16:0) [cytosol]. 2-Acyl-sn-glycero-3-phosphoglycerol (n-C16:0) transporter via facilitated diffusion (periplasm), no gene assigned.
- 2-Acyl-sn-glycero-3-phosphoglycerol (n-C16:1) [periplasm] => 2-Acyl-sn-glycero-3-phosphoglycerol (n-C16:1) [cytosol]. 2-Acyl-sn-glycero-3-phosphoglycerol (n-C16:1) transporter via facilitated diffusion (periplasm), no gene assigned.
- 2-Acyl-sn-glycero-3-phosphoglycerol (n-C18:0) [periplasm] => 2-Acyl-sn-glycero-3-phosphoglycerol (n-C18:0) [cytosol]. 2-Acyl-sn-glycero-3-phosphoglycerol (n-C18:0) transporter via facilitated diffusion (periplasm), no gene assigned.
- 2-Acyl-sn-glycero-3-phosphoglycerol (n-C18:1) [periplasm] => 2-Acyl-sn-glycero-3-phosphoglycerol (n-C18:1) [cytosol]. 2-Acyl-sn-glycero-3-phosphoglycerol (n-C18:1) transporter via facilitated diffusion (periplasm), no gene assigned.
- Phosphate [cytosol] + D-Glycerate 2-phosphate [periplasm] => D-Glycerate 2-phosphate [cytosol] + Phosphate [periplasm]. D Glycerate 2 phosphate phosphate antiporter periplasm, no gene assigned.
- H+ [periplasm] + 3,4-Dihydroxybenzoate [periplasm] <=> H+ [cytosol] + 3,4-Dihydroxybenzoate [cytosol]. 3,4DHBZ1t LPAREN pp RPAREN, no gene assigned.
- H+ [periplasm] + 3-Methylbutanoic acid [periplasm] => H+ [cytosol] + 3-Methylbutanoic acid [cytosol]. H+/Isovalerate symport (periplasm), encoded by WP_087462627.1.
- Sodium [periplasm] + 3-Methylbutanoic acid [periplasm] => Sodium [cytosol] + 3-Methylbutanoic acid [cytosol]. Na+/Isovalerate symport (periplasm), encoded by WP_087462627.1.
- Phosphate [cytosol] + 3-Phospho-D-glycerate [periplasm] => 3-Phospho-D-glycerate [cytosol] + Phosphate [periplasm]. 3 Phospho D glycerate phosphate antiporter periplasm, no gene assigned.
- H+ [periplasm] + 4-Hydroxyphenylacetate [periplasm] => H+ [cytosol] + 4-Hydroxyphenylacetate [cytosol]. 4 hydroxyphenylacetate transport in via proton symport periplasm, encoded by WP_087464098.1.
- H+ [periplasm] + 4-Hydroxy-L-threonine [periplasm] <=> 4-Hydroxy-L-threonine [cytosol] + H+ [cytosol]. 4-hydroxy-L-threonine transport, no gene assigned.
- Cis-Aconitate [periplasm] => Cis-Aconitate [cytosol]. Cisaconitate transport periplasm, no gene assigned.
- Acetate [periplasm] + H+ [periplasm] <=> Acetate [cytosol] + H+ [cytosol]. Acetate reversible transport via proton symport (periplasm), encoded by WP_087462627.1.
- Acetate [periplasm] + Sodium [periplasm] <=> Acetate [cytosol] + Sodium [cytosol]. Na+/Acetate symport (periplasm), encoded by WP_087462627.1.
- Adenosine [periplasm] + H+ [periplasm] <=> Adenosine [cytosol] + H+ [cytosol]. Adenosine transport in via proton symport (periplasm), no gene assigned.
- ATP [cytosol] + H2O [cytosol] + L-Aspartate [periplasm] => ADP [cytosol] + L-Aspartate [cytosol] + H+ [cytosol] + Phosphate [cytosol]. L-aspartate transport via ABC system (periplasm) (EC 3.6.3.21), encoded by WP_087459490.1 and WP_087459491.1 and WP_087459492.1 and WP_087459493.1.
- L-Aspartate [periplasm] + 2 H+ [periplasm] => L-Aspartate [cytosol] + 2 H+ [cytosol]. Aspartate transport via proton symport (2 H) (periplasm), encoded by WP_087461701.1.
- L-Aspartate [periplasm] + H+ [periplasm] => L-Aspartate [cytosol] + H+ [cytosol]. L-aspartate transport in via proton symport (periplasm), encoded by WP_087462989.1.
- Butyrate (n-C4:0) [periplasm] + H+ [periplasm] <=> Butyrate (n-C4:0) [cytosol] + H+ [cytosol]. Butyrate transport via proton symport, reversible (periplasm), encoded by WP_087462627.1.
- Butyrate (n-C4:0) [periplasm] + Sodium [periplasm] => Butyrate (n-C4:0) [cytosol] + Sodium [cytosol]. Butyrate transport via sodium symport (periplasm), encoded by WP_087462627.1.
- ATP [cytosol] + H2O [cytosol] + Cys-Gly [periplasm] => ADP [cytosol] + Cys-Gly [cytosol] + H+ [cytosol] + Phosphate [cytosol]. L-Cysteinylglycine (Cys-Gly) transport via ABC system (periplasm), no gene assigned.
- Choline [periplasm] + H+ [periplasm] => Choline [cytosol] + H+ [cytosol]. Choline transport via proton symport (periplasm), encoded by WP_087464050.1.
- CO2 [periplasm] <=> CO2 [cytosol]. CO2 transporter via diffusion (periplasm), spontaneous (no gene).
- ATP [cytosol] + H2O [cytosol] + L-Carnitine [periplasm] => ADP [cytosol] + L-Carnitine [cytosol] + H+ [cytosol] + Phosphate [cytosol]. L-carnitine transport via ABC system (periplasm), encoded by WP_087462879.1 and WP_087462880.1 and WP_087462881.1.
- L-Carnitine [periplasm] + H+ [periplasm] <=> L-Carnitine [cytosol] + H+ [cytosol]. L-carnitine outward transport (H+ antiport), no gene assigned.
- ATP [cytosol] + H2O [cytosol] + D-Carnitine [periplasm] => ADP [cytosol] + D-Carnitine [cytosol] + H+ [cytosol] + Phosphate [cytosol]. D-carnitine transport via ABC system (periplasm), encoded by WP_087462879.1 and WP_087462880.1 and WP_087462881.1.
- D-Carnitine [periplasm] + H+ [periplasm] <=> D-Carnitine [cytosol] + H+ [cytosol]. D-carnitine outward transport (H+ antiport), no gene assigned.
- ATP [cytosol] + H2O [cytosol] + Crotonobetaine [periplasm] => ADP [cytosol] + Crotonobetaine [cytosol] + H+ [cytosol] + Phosphate [cytosol]. Crotonobetaine transport via ABC system (periplasm), encoded by WP_087462879.1 and WP_087462880.1 and WP_087462881.1.
- Crotonobetaine [periplasm] + H+ [periplasm] <=> Crotonobetaine [cytosol] + H+ [cytosol]. Cronobetaine outward transport (H+ antiport), no gene assigned.
- Cytidine [periplasm] + H+ [periplasm] <=> Cytidine [cytosol] + H+ [cytosol]. Cytidine transport in via proton symport (periplasm), no gene assigned.
- D-Alanine [periplasm] + H+ [periplasm] => D-Alanine [cytosol] + H+ [cytosol]. D-alanine transport in via proton symport (periplasm), no gene assigned.
- H+ [periplasm] + D Arabinose [periplasm] => H+ [cytosol] + D Arabinose [cytosol]. D-arabinose transport via proton symport (periplasm), encoded by WP_087462489.1.
- H+ [periplasm] + Deoxyribose [periplasm] <=> H+ [cytosol] + Deoxyribose [cytosol]. Deoxy D ribose transport via proton symport periplasm, no gene assigned.
- Ethanol [periplasm] <=> Ethanol [cytosol]. Ethanol reversible transport via diffusion (periplasm), spontaneous (no gene).
- ATP [cytosol] + CoA [cytosol] + H+ [periplasm] + Isobutyrate [periplasm] => AMP [cytosol] + H+ [cytosol] + Diphosphate [cytosol] + Isobutyryl-CoA [cytosol]. Fatty-acid--CoA ligase (isobutanoate transport via vectoral Co-A coupling), encoded by WP_087461228.1.
- ATP [cytosol] + CoA [cytosol] + Butyrate (n-C4:0) [periplasm] + H+ [periplasm] => AMP [cytosol] + Butanoyl-CoA [cytosol] + H+ [cytosol] + Diphosphate [cytosol]. Fatty-acid--CoA ligase (butanoate transport via vectoral Co-A coupling), encoded by WP_087461228.1.
- ATP [cytosol] + CoA [cytosol] + H+ [periplasm] + 3-Methylbutanoic acid [periplasm] => AMP [cytosol] + H+ [cytosol] + Diphosphate [cytosol] + Isovaleryl-CoA [cytosol]. Fatty-acid--CoA ligase (isovalerate transport via vectoral Co-A coupling), encoded by WP_087461228.1.
- Enterochelin [cytosol] + H+ [periplasm] => H+ [cytosol] + Enterochelin [periplasm]. Enterochelin transport (secretion), no gene assigned.
- Formamide [cytosol] <=> Formamide [periplasm]. Formamide transport, no gene assigned.
- Formate [cytosol] => Formate [periplasm]. Formate transport via diffusion (cytoplasm to periplasm), no gene assigned.
- Fumarate [periplasm] + 2 H+ [periplasm] => Fumarate [cytosol] + 2 H+ [cytosol]. Fumarate transport via proton symport (2 H) (periplasm), encoded by WP_087461701.1.
- ATP [cytosol] + H2O [cytosol] + Sn-Glycero-3-phosphoethanolamine [periplasm] => ADP [cytosol] + Sn-Glycero-3-phosphoethanolamine [cytosol] + H+ [cytosol] + Phosphate [cytosol]. Sn-glycerol-3-phosphoethanolamine transport via ABC system (periplasm), no gene assigned.
- ATP [cytosol] + H2O [cytosol] + Glycerophosphoglycerol [periplasm] => ADP [cytosol] + Glycerophosphoglycerol [cytosol] + H+ [cytosol] + Phosphate [cytosol]. Sn-glycerol-3-phosphoglycerol transport via ABC system (periplasm), no gene assigned.
- D-Galacturonate [periplasm] + H+ [periplasm] <=> D-Galacturonate [cytosol] + H+ [cytosol]. D-galacturonate transport via proton symport, reversible (periplasm), encoded by WP_087464608.1.
- D-Glucuronate [periplasm] + H+ [periplasm] <=> D-Glucuronate [cytosol] + H+ [cytosol]. D-glucuronate transport via proton symport, reversible (periplasm), encoded by WP_087464608.1.
- ATP [cytosol] + H2O [cytosol] + L-Glutamate [periplasm] => ADP [cytosol] + L-Glutamate [cytosol] + H+ [cytosol] + Phosphate [cytosol]. L-glutamate transport via ABC system (periplasm) (EC 3.6.3.21), encoded by WP_087459490.1 and WP_087459491.1 and WP_087459492.1 and WP_087459493.1.
- L-Glutamate [periplasm] + H+ [periplasm] <=> L-Glutamate [cytosol] + H+ [cytosol]. L-glutamate transport via proton symport, reversible (periplasm), encoded by WP_087462989.1.
- Phosphate [cytosol] + Glycerol 3-phosphate [periplasm] => Glycerol 3-phosphate [cytosol] + Phosphate [periplasm]. Glycerol-3-phosphate : phosphate antiporter (periplasm), no gene assigned.
- Glycolate [periplasm] + H+ [periplasm] <=> Glycolate [cytosol] + H+ [cytosol]. Glycolate transport via proton symport, reversible (periplasm), encoded by WP_087461740.1.
- Glycerol [cytosol] <=> Glycerol [periplasm]. Glycerol transport via channel (periplasm), spontaneous (no gene).
- ATP [cytosol] + Reduced glutathione [cytosol] + H2O [cytosol] => ADP [cytosol] + H+ [cytosol] + Phosphate [cytosol] + Reduced glutathione [periplasm]. Glutathione export via ABC system (cytoplasm to periplasm), encoded by WP_087461352.1.
- Guanine [periplasm] <=> Guanine [cytosol]. Guanine transport via diffusion (periplasm), encoded by WP_087461416.1.
- H2O [periplasm] <=> H2O [cytosol]. H2O transport via diffusion (periplasm), spontaneous (no gene).
- H2 [periplasm] <=> H2 [cytosol]. Hydrogen transport diffusion (periplasm), spontaneous (no gene).
- H+ [periplasm] + Hexanoate (n-C6:0) [periplasm] <=> H+ [cytosol] + Hexanoate (n-C6:0) [cytosol]. Hexanoate transport via proton symport, reversible (periplasm), no gene assigned.
- ATP [cytosol] + H2O [cytosol] + L-Histidine [periplasm] => ADP [cytosol] + H+ [cytosol] + L-Histidine [cytosol] + Phosphate [cytosol]. L-histidine transport via ABC system (periplasm) (EC 3.6.3.21), encoded by WP_087459490.1 and WP_087459491.1 and WP_087459492.1 and WP_087459493.1.
- H+ [periplasm] + Isocitrate [periplasm] <=> H+ [cytosol] + Isocitrate [cytosol]. ICITt kt, no gene assigned.
- ATP [cytosol] + H2O [cytosol] + L-Isoleucine [periplasm] => ADP [cytosol] + H+ [cytosol] + L-Isoleucine [cytosol] + Phosphate [cytosol]. L-isoleucine transport via ABC system (periplasm), encoded by (WP_087459490.1 and WP_087459491.1 and WP_087459492.1 and WP_087459493.1) or (WP_087460667.1 and WP_087460668.1 and WP_087460669.1 and WP_087460670.1 and WP_087464382.1).
- ATP [cytosol] + H2O [cytosol] + KDO(2)-lipid IV(A) [cytosol] => ADP [cytosol] + H+ [cytosol] + Phosphate [cytosol] + KDO(2)-lipid IV(A) [periplasm]. KDO(2)-lipid IV A transport via ABC system (periplasm), encoded by WP_087461352.1 or WP_087463652.1.
- ATP [cytosol] + H2O [cytosol] + L-Leucine [periplasm] => ADP [cytosol] + H+ [cytosol] + L-Leucine [cytosol] + Phosphate [cytosol]. L-leucine transport via ABC system (periplasm), encoded by (WP_087459490.1 and WP_087459491.1 and WP_087459492.1 and WP_087459493.1) or (WP_087460667.1 and WP_087460668.1 and WP_087460669.1 and WP_087464382.1) or (WP_087460667.1 and WP_087460668.1 and WP_087460669.1 and WP_087460670.1 and WP_087464382.1).
- H+ [periplasm] + L-Lactate [periplasm] <=> H+ [cytosol] + L-Lactate [cytosol]. L-lactate reversible transport via proton symport (periplasm), encoded by WP_087461740.1.
- 2 H+ [periplasm] + D-Malate [periplasm] => 2 H+ [cytosol] + D-Malate [cytosol]. D-Malate transport via proton symport (2 H) (periplasm), encoded by WP_087461701.1.
- 2 H+ [periplasm] + L-Malate [periplasm] => 2 H+ [cytosol] + L-Malate [cytosol]. Malate transport via proton symport (2 H) (periplasm), encoded by WP_087461701.1.
- H+ [periplasm] + Melibiose [periplasm] => H+ [cytosol] + Melibiose [cytosol]. Melibiose transport in via symport (periplasm), no gene assigned.
- Methanol [periplasm] <=> Methanol [cytosol]. Methanol reversible transport via diffusion (periplasm), spontaneous (no gene).
- ATP [cytosol] + H2O [cytosol] + L-Methionine [periplasm] => ADP [cytosol] + H+ [cytosol] + L-Methionine [cytosol] + Phosphate [cytosol]. L-methionine transport via ABC system (periplasm), encoded by (WP_087459650.1 and WP_087460718.1) or (WP_087459490.1 and WP_087459491.1 and WP_087459492.1 and WP_087459493.1).
- ATP [cytosol] + H2O [cytosol] + Methanesulfonate [periplasm] => ADP [cytosol] + H+ [cytosol] + Methanesulfonate [cytosol] + Phosphate [cytosol]. Methanesulfonate transport via ABC system (periplasm), encoded by WP_087462807.1 and WP_087463234.1 and WP_087463236.1.
- Nickel [cytosol] + H+ [periplasm] + Potassium [periplasm] => H+ [cytosol] + Potassium [cytosol] + Nickel [periplasm]. Nickel transport out via antiport (periplasm), no gene assigned.
- 2 H+ [periplasm] + Oxaloacetate [periplasm] => 2 H+ [cytosol] + Oxaloacetate [cytosol]. Oxaloacetate transport via proton symport 2 H  periplasm, encoded by WP_087461701.1.
- ATP [cytosol] + H2O [cytosol] + Ornithine [periplasm] => ADP [cytosol] + H+ [cytosol] + Ornithine [cytosol] + Phosphate [cytosol]. Ornithine transport via ABC system (periplasm) (EC 3.6.3.21), encoded by WP_087460723.1 and WP_087460724.1 and WP_087460725.1 and WP_087464386.1.
- ATP [cytosol] + H2O [cytosol] + 1,2-didodecanoyl-sn-glycerol 3-phosphate [cytosol] => ADP [cytosol] + H+ [cytosol] + Phosphate [cytosol] + 1,2-didodecanoyl-sn-glycerol 3-phosphate [periplasm]. Phosphatidate transport via ABC system (n-C12:0, periplasm), encoded by WP_087461352.1 or WP_087463652.1.
- ATP [cytosol] + H2O [cytosol] + 1,2-ditetradecanoyl-sn-glycerol 3-phosphate [cytosol] => ADP [cytosol] + H+ [cytosol] + Phosphate [cytosol] + 1,2-ditetradecanoyl-sn-glycerol 3-phosphate [periplasm]. Phosphatidate transport via ABC system (n-C14:0, periplasm), encoded by WP_087461352.1 or WP_087463652.1.
- ATP [cytosol] + H2O [cytosol] + 1,2-ditetradec-7-enoyl-sn-glycerol 3-phosphate [cytosol] => ADP [cytosol] + H+ [cytosol] + Phosphate [cytosol] + 1,2-ditetradec-7-enoyl-sn-glycerol 3-phosphate [periplasm]. Phosphatidate transport via ABC system (n-C14:1, periplasm), encoded by WP_087461352.1 or WP_087463652.1.
- ATP [cytosol] + H2O [cytosol] + 1,2-dihexadecanoyl-sn-glycerol 3-phosphate [cytosol] => ADP [cytosol] + H+ [cytosol] + Phosphate [cytosol] + 1,2-dihexadecanoyl-sn-glycerol 3-phosphate [periplasm]. Phosphatidate transport via ABC system (n-C16:0, periplasm), encoded by WP_087461352.1 or WP_087463652.1.
- ATP [cytosol] + H2O [cytosol] + 1,2-dihexadec-9-enoyl-sn-glycerol 3-phosphate [cytosol] => ADP [cytosol] + H+ [cytosol] + Phosphate [cytosol] + 1,2-dihexadec-9-enoyl-sn-glycerol 3-phosphate [periplasm]. Phosphatidate transport via ABC system (n-C16:1, periplasm), encoded by WP_087461352.1 or WP_087463652.1.
- ATP [cytosol] + H2O [cytosol] + 1,2-dioctadecanoyl-sn-glycerol 3-phosphate [cytosol] => ADP [cytosol] + H+ [cytosol] + Phosphate [cytosol] + 1,2-dioctadecanoyl-sn-glycerol 3-phosphate [periplasm]. Phosphatidate transport via ABC system (n-C18:0, periplasm), encoded by WP_087461352.1 or WP_087463652.1.
- ATP [cytosol] + H2O [cytosol] + 1,2-dioctadec-11-enoyl-sn-glycerol 3-phosphate [cytosol] => ADP [cytosol] + H+ [cytosol] + Phosphate [cytosol] + 1,2-dioctadec-11-enoyl-sn-glycerol 3-phosphate [periplasm]. Phosphatidate transport via ABC system (n-C18:1, periplasm), encoded by WP_087461352.1 or WP_087463652.1.
- Sodium [periplasm] + Phenylacetic acid [periplasm] <=> Sodium [cytosol] + Phenylacetic acid [cytosol]. Phenylacetic acid transport via sodium symport MSF, no gene assigned.
- ATP [cytosol] + H2O [cytosol] + Phosphatidylethanolamine (didodecanoyl, n-C12:0) [cytosol] => ADP [cytosol] + H+ [cytosol] + Phosphate [cytosol] + Phosphatidylethanolamine (didodecanoyl, n-C12:0) [periplasm]. Phosphatidylethanolamine transport via ABC system (n-C12:0, periplasm), encoded by WP_087461352.1 or WP_087463652.1 or WP_087464426.1.
- ATP [cytosol] + H2O [cytosol] + Phosphatidylethanolamine (ditetradecanoyl, n-C14:0) [cytosol] => ADP [cytosol] + H+ [cytosol] + Phosphate [cytosol] + Phosphatidylethanolamine (ditetradecanoyl, n-C14:0) [periplasm]. Phosphatidylethanolamine transport via ABC system (n-C14:0, periplasm), encoded by WP_087461352.1 or WP_087463652.1.
- ATP [cytosol] + H2O [cytosol] + Phosphatidylethanolamine (ditetradec-7-enoyl, n-C14:1) [cytosol] => ADP [cytosol] + H+ [cytosol] + Phosphate [cytosol] + Phosphatidylethanolamine (ditetradec-7-enoyl, n-C14:1) [periplasm]. Phosphatidylethanolamine transport via ABC system (n-C14:1, periplasm), encoded by WP_087461352.1 or WP_087463652.1.
- ATP [cytosol] + H2O [cytosol] + Phosphatidylethanolamine (dihexadecanoyl, n-C16:0) [cytosol] => ADP [cytosol] + H+ [cytosol] + Phosphate [cytosol] + Phosphatidylethanolamine (dihexadecanoyl, n-C16:0) [periplasm]. Phosphatidylethanolamine transport via ABC system (n-C16:0, periplasm), encoded by WP_087461352.1 or WP_087463652.1 or WP_087464426.1.
- ATP [cytosol] + H2O [cytosol] + Phosphatidylethanolamine (dihexadec-9enoyl, n-C16:1) [cytosol] => ADP [cytosol] + H+ [cytosol] + Phosphate [cytosol] + Phosphatidylethanolamine (dihexadec-9enoyl, n-C16:1) [periplasm]. Phosphatidylethanolamine transport via ABC system (n-C16:1, periplasm), encoded by WP_087461352.1 or WP_087463652.1 or WP_087464426.1.
- ATP [cytosol] + H2O [cytosol] + Phosphatidylethanolamine (dioctadecanoyl, n-C18:0) [cytosol] => ADP [cytosol] + H+ [cytosol] + Phosphate [cytosol] + Phosphatidylethanolamine (dioctadecanoyl, n-C18:0) [periplasm]. Phosphatidylethanolamine transport via ABC system (n-C18:0, periplasm), encoded by WP_087461352.1 or WP_087463652.1 or WP_087464426.1.
- ATP [cytosol] + H2O [cytosol] + Phosphatidylethanolamine (dioctadec-11-enoyl, n-C18:1) [cytosol] => ADP [cytosol] + H+ [cytosol] + Phosphate [cytosol] + Phosphatidylethanolamine (dioctadec-11-enoyl, n-C18:1) [periplasm]. Phosphatidylethanolamine transport via ABC system (n-C18:1, periplasm), encoded by WP_087461352.1 or WP_087463652.1 or WP_087464426.1.
- ATP [cytosol] + H2O [cytosol] + Phosphatidylglycerol (didodecanoyl, n-C12:0) [cytosol] => ADP [cytosol] + H+ [cytosol] + Phosphate [cytosol] + Phosphatidylglycerol (didodecanoyl, n-C12:0) [periplasm]. Phosphatidylglycerol transport via ABC system (n-C12:0, periplasm), encoded by WP_087461352.1 or WP_087463652.1.
- ATP [cytosol] + H2O [cytosol] + Phosphatidylglycerol (ditetradecanoyl, n-C14:0) [cytosol] => ADP [cytosol] + H+ [cytosol] + Phosphate [cytosol] + Phosphatidylglycerol (ditetradecanoyl, n-C14:0) [periplasm]. Phosphatidylglycerol transport via ABC system (n-C14:0, periplasm), encoded by WP_087461352.1 or WP_087463652.1.
- ATP [cytosol] + H2O [cytosol] + Phosphatidylglycerol (ditetradec-7-enoyl, n-C14:1) [cytosol] => ADP [cytosol] + H+ [cytosol] + Phosphate [cytosol] + Phosphatidylglycerol (ditetradec-7-enoyl, n-C14:1) [periplasm]. Phosphatidylglycerol transport via ABC system (n-C14:1, periplasm), encoded by WP_087461352.1 or WP_087463652.1.
- ATP [cytosol] + H2O [cytosol] + Phosphatidylglycerol (dihexadecanoyl, n-C16:0) [cytosol] => ADP [cytosol] + H+ [cytosol] + Phosphate [cytosol] + Phosphatidylglycerol (dihexadecanoyl, n-C16:0) [periplasm]. Phosphatidylglycerol transport via ABC system (n-C16:0, periplasm), encoded by WP_087461352.1 or WP_087463652.1.
- ATP [cytosol] + H2O [cytosol] + Phosphatidylglycerol (dihexadec-9-enoyl, n-C16:1) [cytosol] => ADP [cytosol] + H+ [cytosol] + Phosphate [cytosol] + Phosphatidylglycerol (dihexadec-9-enoyl, n-C16:1) [periplasm]. Phosphatidylglycerol transport via ABC system (n-C16:1, periplasm), encoded by WP_087461352.1 or WP_087463652.1.
- ATP [cytosol] + H2O [cytosol] + Phosphatidylglycerol (dioctadecanoyl, n-C18:0) [cytosol] => ADP [cytosol] + H+ [cytosol] + Phosphate [cytosol] + Phosphatidylglycerol (dioctadecanoyl, n-C18:0) [periplasm]. Phosphatidylglycerol transport via ABC system (n-C18:0, periplasm), encoded by WP_087461352.1 or WP_087463652.1.
- ATP [cytosol] + H2O [cytosol] + Phosphatidylglycerol (dioctadec-11-enoyl, n-C18:1) [cytosol] => ADP [cytosol] + H+ [cytosol] + Phosphate [cytosol] + Phosphatidylglycerol (dioctadec-11-enoyl, n-C18:1) [periplasm]. Phosphatidylglycerol transport via ABC system (n-C18:1, periplasm), encoded by WP_087461352.1 or WP_087463652.1.
- ATP [cytosol] + H2O [cytosol] + Phosphatidylglycerophosphate (didodecanoyl, n-C12:0) [cytosol] => ADP [cytosol] + H+ [cytosol] + Phosphate [cytosol] + Phosphatidylglycerophosphate (didodecanoyl, n-C12:0) [periplasm]. Phosphatidylglycerophosphate transport via ABC system (n-C12:0, periplasm), encoded by WP_087461352.1 or WP_087463652.1 or WP_087464426.1.
- ATP [cytosol] + H2O [cytosol] + Phosphatidylglycerophosphate (ditetradecanoyl, n-C14:0) [cytosol] => ADP [cytosol] + H+ [cytosol] + Phosphate [cytosol] + Phosphatidylglycerophosphate (ditetradecanoyl, n-C14:0) [periplasm]. Phosphatidylglycerophosphate transport via ABC system (n-C14:0, periplasm), encoded by WP_087461352.1 or WP_087463652.1.
- ATP [cytosol] + H2O [cytosol] + Phosphatidylglycerophosphate (ditetradec-7-enoyl, n-C14:1) [cytosol] => ADP [cytosol] + H+ [cytosol] + Phosphate [cytosol] + Phosphatidylglycerophosphate (ditetradec-7-enoyl, n-C14:1) [periplasm]. Phosphatidylglycerophosphate transport via ABC system (n-C14:1, periplasm), encoded by WP_087461352.1 or WP_087463652.1.
- ATP [cytosol] + H2O [cytosol] + Phosphatidylglycerophosphate (dihexadecanoyl, n-C16:0) [cytosol] => ADP [cytosol] + H+ [cytosol] + Phosphate [cytosol] + Phosphatidylglycerophosphate (dihexadecanoyl, n-C16:0) [periplasm]. Phosphatidylglycerophosphate transport via ABC system (n-C16:0, periplasm), encoded by WP_087461352.1 or WP_087463652.1 or WP_087464426.1.
- ATP [cytosol] + H2O [cytosol] + Phosphatidylglycerophosphate (dihexadec-9-enoyl, n-C16:1) [cytosol] => ADP [cytosol] + H+ [cytosol] + Phosphate [cytosol] + Phosphatidylglycerophosphate (dihexadec-9-enoyl, n-C16:1) [periplasm]. Phosphatidylglycerophosphate transport via ABC system (n-C16:1, periplasm), encoded by WP_087461352.1 or WP_087463652.1 or WP_087464426.1.
- ATP [cytosol] + H2O [cytosol] + Phosphatidylglycerophosphate (dioctadecanoyl, n-C18:0) [cytosol] => ADP [cytosol] + H+ [cytosol] + Phosphate [cytosol] + Phosphatidylglycerophosphate (dioctadecanoyl, n-C18:0) [periplasm]. Phosphatidylglycerophosphate transport via ABC system (n-C18:0, periplasm), encoded by WP_087461352.1 or WP_087463652.1 or WP_087464426.1.
- ATP [cytosol] + H2O [cytosol] + Phosphatidylglycerophosphate (dioctadec-11-enoyl, n-C18:1) [cytosol] => ADP [cytosol] + H+ [cytosol] + Phosphate [cytosol] + Phosphatidylglycerophosphate (dioctadec-11-enoyl, n-C18:1) [periplasm]. Phosphatidylglycerophosphate transport via ABC system (n-C18:1, periplasm), encoded by WP_087461352.1 or WP_087463652.1 or WP_087464426.1.
- H+ [periplasm] + Propionate (n-C3:0) [periplasm] => H+ [cytosol] + Propionate (n-C3:0) [cytosol]. H+/Propionate symporter (periplasm), encoded by WP_087462627.1.
- Sodium [periplasm] + Propionate (n-C3:0) [periplasm] => Sodium [cytosol] + Propionate (n-C3:0) [cytosol]. Na+/Propionate symporter (periplasm), encoded by WP_087462627.1.
- H+ [periplasm] + 1-Propanol [periplasm] => H+ [cytosol] + 1-Propanol [cytosol]. Propanol transport in via proton symport (periplasm), no gene assigned.
- ATP [cytosol] + H2O [cytosol] + L-Proline [periplasm] => ADP [cytosol] + H+ [cytosol] + Phosphate [cytosol] + L-Proline [cytosol]. L-proline transport via ABC system (periplasm), encoded by (WP_087462879.1 and WP_087462880.1 and WP_087462881.1) or (WP_087459490.1 and WP_087459491.1 and WP_087459492.1 and WP_087459493.1).
- H+ [periplasm] + L-Proline [periplasm] <=> H+ [cytosol] + L-Proline [cytosol]. L-proline reversible transport via proton symport (periplasm), no gene assigned.
- ATP [cytosol] + H2O [cytosol] + L-Prolinylglycine [periplasm] => ADP [cytosol] + H+ [cytosol] + Phosphate [cytosol] + L-Prolinylglycine [cytosol]. L-Prolinylglycine (Pro-Gly) transport via ABC system (periplasm), no gene assigned.
- ATP [cytosol] + H2O [cytosol] + Putrescine [periplasm] => ADP [cytosol] + H+ [cytosol] + Phosphate [cytosol] + Putrescine [cytosol]. Putrescine transport via ABC system (periplasm) (EC 3.6.3.31), encoded by WP_087463236.1 or (WP_087462991.1 and WP_087462992.1 and WP_087462993.1 and WP_087462994.1).
- H+ [periplasm] + Pyruvate [periplasm] <=> H+ [cytosol] + Pyruvate [cytosol]. Pyruvate reversible transport via proton symport (periplasm), encoded by WP_087462627.1.
- Sodium [periplasm] + Pyruvate [periplasm] => Sodium [cytosol] + Pyruvate [cytosol]. Pyruvate transport via sodium symport, encoded by WP_087462627.1.
- ATP [cytosol] + H2O [cytosol] + Salmochelin-S4 [cytosol] => ADP [cytosol] + H+ [cytosol] + Phosphate [cytosol] + Salmochelin-S4 [periplasm]. Salmochelin S4 transport via ABC system periplasm, no gene assigned.
- ATP [cytosol] + H2O [cytosol] + Spermidine [periplasm] => ADP [cytosol] + H+ [cytosol] + Phosphate [cytosol] + Spermidine [cytosol]. Spermidine transport via ABC system (periplasm) (EC 3.6.3.31), encoded by WP_087462991.1 and WP_087462992.1 and WP_087462993.1 and WP_087462994.1.
- 2 H+ [periplasm] + Succinate [periplasm] => 2 H+ [cytosol] + Succinate [cytosol]. Succinate transport via proton symport (2 H) (periplasm), encoded by WP_087461701.1.
- ATP [cytosol] + H2O [cytosol] + Taurine [periplasm] => ADP [cytosol] + H+ [cytosol] + Phosphate [cytosol] + Taurine [cytosol]. Taurine transport via ABC system (periplasm) (EC 3.6.3.36), no gene assigned.
- ATP [cytosol] + H2O [cytosol] + L-Threonine [periplasm] => ADP [cytosol] + H+ [cytosol] + Phosphate [cytosol] + L-Threonine [cytosol]. L-threonine transport via ABC system (periplasm), encoded by WP_087460667.1 and WP_087460668.1 and WP_087460669.1 and WP_087460670.1 and WP_087464382.1.
- H+ [periplasm] + Uridine [periplasm] <=> H+ [cytosol] + Uridine [cytosol]. Uridine transport in via proton symport (periplasm), no gene assigned.
- ATP [cytosol] + H2O [cytosol] + L-Valine [periplasm] => ADP [cytosol] + H+ [cytosol] + Phosphate [cytosol] + L-Valine [cytosol]. L-valine transport via ABC system (periplasm), encoded by (WP_087459490.1 and WP_087459491.1 and WP_087459492.1 and WP_087459493.1) or (WP_087460667.1 and WP_087460668.1 and WP_087460669.1 and WP_087460670.1 and WP_087464382.1).
- ATP [cytosol] + H2O [cytosol] + L-Arginine [periplasm] => ADP [cytosol] + L-Arginine [cytosol] + H+ [cytosol] + Phosphate [cytosol]. L-arginine transport via ABC system (periplasm) (EC 3.6.3.21), encoded by (WP_087459490.1 and WP_087459491.1 and WP_087459492.1 and WP_087459493.1) or (WP_087460723.1 and WP_087460724.1 and WP_087460725.1 and WP_087464386.1).
- L-Arginine [cytosol] + H+ [periplasm] => H+ [cytosol] + L-Arginine [periplasm]. L-arginine transport out via proton antiport (cytoplasm to periplasm), encoded by WP_087460129.1.
- ATP [cytosol] + H2O [cytosol] + L-Cysteine [periplasm] => ADP [cytosol] + L-Cysteine [cytosol] + H+ [cytosol] + Phosphate [cytosol]. L-cysteine uptake via ABC system (periplasm) (EC 3.6.3.21), no gene assigned.
- L-Cysteine [cytosol] => L-Cysteine [periplasm]. L-cysteine export via facilitated transport, encoded by WP_087460500.1 or WP_087463306.1 or WP_087464510.1.
- H+ [cytosol] + Indole [cytosol] => H+ [periplasm] + Indole [periplasm]. Indole transport via proton symport, irreversible (periplasm), encoded by WP_087460635.1 or WP_087464454.1 or (WP_087461426.1 and WP_087461427.1) or (WP_087464454.1 and WP_087464658.1) or (WP_087460014.1 and WP_087461426.1 and WP_087461427.1) or (WP_087460014.1 and WP_087461427.1 and WP_087464658.1).
- H+ [periplasm] + Indole [periplasm] <=> H+ [cytosol] + Indole [cytosol]. Indole transport via proton symport, reversible (periplasm), no gene assigned.
- ATP [cytosol] + H2O [cytosol] + L-Lysine [periplasm] => ADP [cytosol] + H+ [cytosol] + L-Lysine [cytosol] + Phosphate [cytosol]. L-lysine transport via ABC system (periplasm) (EC 3.6.3.21), encoded by WP_087460723.1 and WP_087460724.1 and WP_087460725.1 and WP_087464386.1.
- L-Lysine [cytosol] + H+ [periplasm] => H+ [cytosol] + L-Lysine [periplasm]. L-lysine transport out via proton antiport (cytoplasm to periplasm), encoded by WP_087460129.1 or WP_087463811.1.

Genes: WP_087462627.1, WP_087464098.1, WP_087459490.1, WP_087459491.1, WP_087459492.1, WP_087459493.1, WP_087460723.1, WP_087460724.1, WP_087460725.1, WP_087464386.1, WP_087460129.1, WP_087461701.1, WP_087462989.1, WP_087464050.1, WP_087462879.1, WP_087462880.1, WP_087462881.1, WP_087460500.1, WP_087463306.1, WP_087464510.1, WP_087462489.1, WP_087461228.1, WP_087464608.1, WP_087461740.1, WP_087461352.1, WP_087461416.1, WP_087460667.1, WP_087460668.1, WP_087460669.1, WP_087460670.1, WP_087464382.1, WP_087460635.1, WP_087464454.1, WP_087461426.1, WP_087461427.1, WP_087464658.1, WP_087460014.1, WP_087463652.1, WP_087463811.1, WP_087459650.1, WP_087460718.1, WP_087462807.1, WP_087463234.1, WP_087463236.1, WP_087464426.1, WP_087462991.1, WP_087462992.1, WP_087462993.1, WP_087462994.1